Ligand: LOC106994757
Organism: Macaca mulatta

Receptors in cell-cell communication lists:
IFNLR1: listed by ConnectomeDB2025; inferred from the human pair; PMID 26134097
IL10RB: listed by ConnectomeDB2025; inferred from the human pair; PMID 26134097